# Glyma.14G021100 targets

Organism: Glycine max
Source: PlantRegMap
Method: promoter motif matches that lie in conserved elements or pass the FunTFBS conservation filter

Targets with a functional binding site (FunTFBS) (69):
Glyma.18G241800, Glyma.20G122100, Glyma.11G154900, Glyma.13G158000, Glyma.12G063700, Glyma.07G227700, Glyma.02G084700, Glyma.05G107900, Glyma.07G249400, Glyma.02G095900, Glyma.04G146400, Glyma.07G164200, Glyma.20G084300, Glyma.13G011300, Glyma.20G191800, Glyma.06G294500, Glyma.17G025500, Glyma.11G111700, Glyma.12G171500, Glyma.06G307600, Glyma.16G106900, Glyma.01G170700, Glyma.14G034600, Glyma.08G003200, Glyma.19G011100,
Glyma.16G009200, Glyma.05G021300, Glyma.15G017800, Glyma.18G220700, Glyma.18G003500, Glyma.04G154600, Glyma.16G030700, Glyma.04G248500, Glyma.11G004000, Glyma.13G298100, Glyma.08G005200, Glyma.07G066100, Glyma.16G075300, Glyma.07G050400, Glyma.04G230700, Glyma.02G056000, Glyma.07G248800, Glyma.09G065200, Glyma.18G285600, Glyma.13G327700, Glyma.02G062700, Glyma.16G075500, Glyma.20G213800, Glyma.02G174300, Glyma.09G012700,
Glyma.02G132000, Glyma.02G084600, Glyma.20G156500, Glyma.14G215600, Glyma.13G149800, Glyma.13G084900, Glyma.13G316800, Glyma.05G195600, Glyma.19G149700, Glyma.14G167100, Glyma.13G047500, Glyma.08G284400, Glyma.08G054200, Glyma.07G223300, Glyma.12G111200, Glyma.05G246200, Glyma.06G134500, Glyma.10G065000, Glyma.01G239700

Targets with a motif in a conserved element (562):
Glyma.10G190100, Glyma.19G209200, Glyma.12G074300, Glyma.14G188500, Glyma.19G146900, Glyma.05G184100, Glyma.02G128900, Glyma.13G013200, Glyma.19G069800, Glyma.12G151300, Glyma.04G184400, Glyma.01G213800, Glyma.13G022200, Glyma.03G258600, Glyma.05G094800, Glyma.17G255000, Glyma.U029300, Glyma.U033900, Glyma.08G344900, Glyma.13G010100, Glyma.17G061200, Glyma.13G016900, Glyma.02G132400, Glyma.05G086100, Glyma.14G090700,
Glyma.13G020700, Glyma.17G171400, Glyma.05G233000, Glyma.17G166300, Glyma.20G165800, Glyma.17G243200, Glyma.07G218900, Glyma.13G018200, Glyma.11G063600, Glyma.20G225100, Glyma.20G162000, Glyma.18G018500, Glyma.09G267100, Glyma.06G060300, Glyma.18G009300, Glyma.13G317700, Glyma.12G058600, Glyma.13G017500, Glyma.11G082600, Glyma.04G109500, Glyma.13G021000, Glyma.02G095600, Glyma.08G366800, Glyma.15G158600, Glyma.14G203200,
Glyma.06G131100, Glyma.02G291900, Glyma.12G025100, Glyma.07G058400, Glyma.20G054300, Glyma.13G012100, Glyma.16G052600, Glyma.13G022400, Glyma.03G159800, Glyma.13G018900, Glyma.14G025000, Glyma.01G147900, Glyma.02G034200, Glyma.02G149600, Glyma.13G023000, Glyma.06G318000, Glyma.06G165800, Glyma.13G023100, Glyma.01G022500, Glyma.20G062700, Glyma.06G276000, Glyma.13G017700, Glyma.16G035100, Glyma.04G246000, Glyma.11G044500,
Glyma.12G089400, Glyma.15G095800, Glyma.11G247900, Glyma.09G199800, Glyma.18G246600, Glyma.19G238400, Glyma.03G227900, Glyma.08G192600, Glyma.13G011200, Glyma.16G099700, Glyma.20G204900, Glyma.13G020800, Glyma.10G212600, Glyma.11G135000, Glyma.06G164400, Glyma.13G014900, Glyma.07G005000, Glyma.16G006000, Glyma.07G012400, Glyma.10G227200, Glyma.15G022500, Glyma.18G064300, Glyma.16G093300, Glyma.02G233600, Glyma.13G021400,
Glyma.13G022800, Glyma.10G038800, Glyma.01G052800, Glyma.02G107700, Glyma.12G076600, Glyma.07G218400, Glyma.13G021900, Glyma.02G123700, Glyma.06G144300, Glyma.10G185500, Glyma.17G118100, Glyma.01G190600, Glyma.13G125200, Glyma.02G279500, Glyma.02G190100, Glyma.04G016200, Glyma.03G141300, Glyma.13G017400, Glyma.08G337600, Glyma.05G178600, Glyma.U013400, Glyma.08G202100, Glyma.14G099100, Glyma.07G268000, Glyma.19G096900,
Glyma.19G119600, Glyma.19G059500, Glyma.16G090500, Glyma.13G019000, Glyma.12G141900, Glyma.14G124000, Glyma.14G166500, Glyma.09G253700, Glyma.13G022900, Glyma.05G031800, Glyma.02G007700, Glyma.20G042800, Glyma.13G157600, Glyma.13G021300, Glyma.10G274200, Glyma.09G034700, Glyma.05G099700, Glyma.04G085500, Glyma.01G090100, Glyma.14G060900, Glyma.07G090800, Glyma.06G269100, Glyma.13G018800, Glyma.19G136800, Glyma.17G153200,
Glyma.11G020300, Glyma.05G174200, Glyma.13G019300, Glyma.15G140000, Glyma.02G034700, Glyma.06G025800, Glyma.02G053900, Glyma.09G195500, Glyma.13G011800, Glyma.02G024400, Glyma.13G023400, Glyma.13G020500, Glyma.10G018400, Glyma.11G231900, Glyma.16G219200, Glyma.12G123900, Glyma.13G124600, Glyma.03G143000, Glyma.07G100600, Glyma.02G205900, Glyma.13G017100, Glyma.15G048100, Glyma.03G264100, Glyma.03G215100, Glyma.03G253400,
Glyma.04G245100, Glyma.11G088800, Glyma.10G093900, Glyma.16G086400, Glyma.06G040600, Glyma.08G027400, Glyma.07G009500, Glyma.07G044200, Glyma.02G054200, Glyma.01G030900, Glyma.03G071600, Glyma.10G130100, Glyma.07G021700, Glyma.04G043500, Glyma.10G018300, Glyma.15G101200, Glyma.12G221300, Glyma.20G061000, Glyma.16G076800, Glyma.05G117200, Glyma.06G295200, Glyma.10G014100, Glyma.17G010500, Glyma.13G021100, Glyma.05G002300,
Glyma.14G015800, Glyma.13G293300, Glyma.13G022700, Glyma.12G027900, Glyma.04G014500, Glyma.09G194600, Glyma.13G018500, Glyma.02G051900, Glyma.11G200100, Glyma.19G007900, Glyma.14G089400, Glyma.20G065400, Glyma.16G052500, Glyma.06G097400, Glyma.20G035100, Glyma.16G134700, Glyma.13G111400, Glyma.06G027500, Glyma.12G038300, Glyma.20G028100, Glyma.09G271200, Glyma.02G297800, Glyma.15G000600, Glyma.06G104200, Glyma.01G221000,
Glyma.07G165600, Glyma.06G163600, Glyma.01G173300, Glyma.13G016100, Glyma.13G018000, Glyma.06G181500, Glyma.13G024200, Glyma.14G210800, Glyma.13G255200, Glyma.13G288300, Glyma.02G241100, Glyma.06G215200, Glyma.04G233700, Glyma.04G136700, Glyma.13G016600, Glyma.06G022500, Glyma.11G227800, Glyma.14G082100, Glyma.05G038000, Glyma.12G190900, Glyma.16G062300, Glyma.13G015900, Glyma.13G024300, Glyma.19G151400, Glyma.12G225500,
Glyma.06G148800, Glyma.06G116700, Glyma.12G025000, Glyma.01G216400, Glyma.01G195900, Glyma.12G010300, Glyma.13G355900, Glyma.19G060100, Glyma.19G158800, Glyma.05G184000, Glyma.03G151000, Glyma.18G089600, Glyma.05G047700, Glyma.08G241700, Glyma.19G097000, Glyma.01G228300, Glyma.14G138900, Glyma.01G116400, Glyma.05G238300, Glyma.01G223100, Glyma.20G017100, Glyma.09G088300, Glyma.01G227700, Glyma.13G017000, Glyma.19G106300,
Glyma.04G015500, Glyma.09G177500, Glyma.13G005900, Glyma.13G015800, Glyma.18G288000, Glyma.03G212100, Glyma.12G038500, Glyma.04G231300, Glyma.13G017200, Glyma.20G092900, Glyma.10G113100, Glyma.16G216100, Glyma.18G029700, Glyma.09G052400, Glyma.11G046800, Glyma.16G041400, Glyma.04G202000, Glyma.16G083400, Glyma.05G084300, Glyma.09G062300, Glyma.13G023500, Glyma.02G131300, Glyma.13G126000, Glyma.16G023100, Glyma.08G168700,
Glyma.09G137800, Glyma.11G171400, Glyma.16G134600, Glyma.17G107400, Glyma.07G248200, Glyma.06G291600, Glyma.11G068000, Glyma.03G156500, Glyma.15G088500, Glyma.13G018600, Glyma.13G019700, Glyma.20G190300, Glyma.07G036600, Glyma.13G022100, Glyma.11G106000, Glyma.06G048400, Glyma.17G038800, Glyma.10G143900, Glyma.15G148900, Glyma.13G022600, Glyma.11G036800, Glyma.16G097500, Glyma.03G143800, Glyma.03G013200, Glyma.04G022300,
Glyma.13G013700, Glyma.17G001600, Glyma.06G189500, Glyma.18G271700, Glyma.04G087300, Glyma.13G014000, Glyma.11G145200, Glyma.10G098800, Glyma.13G020600, Glyma.13G014600, Glyma.13G020200, Glyma.11G158400, Glyma.13G016500, Glyma.13G247000, Glyma.06G106500, Glyma.13G019200, Glyma.05G081400, Glyma.06G309300, Glyma.02G174600, Glyma.06G289800, Glyma.04G121900, Glyma.12G062700, Glyma.11G240200, Glyma.19G211700, Glyma.11G148800,
Glyma.20G043200, Glyma.06G017400, Glyma.13G016000, Glyma.11G170300, Glyma.12G128600, Glyma.08G040400, Glyma.16G083000, Glyma.06G120900, Glyma.U029400, Glyma.14G158100, Glyma.12G089800, Glyma.13G015200, Glyma.06G324100, Glyma.06G144500, Glyma.06G292800, Glyma.07G173200, Glyma.15G005900, Glyma.10G026800, Glyma.07G052300, Glyma.10G228500, Glyma.06G283600, Glyma.04G187600, Glyma.10G117900, Glyma.13G036800, Glyma.09G158200,
Glyma.13G016800, Glyma.10G266900, Glyma.07G037100, Glyma.12G036100, Glyma.03G135100, Glyma.06G135700, Glyma.08G151900, Glyma.16G057800, Glyma.13G018300, Glyma.02G129000, Glyma.13G131800, Glyma.02G027500, Glyma.19G073600, Glyma.10G090400, Glyma.13G012000, Glyma.04G226000, Glyma.05G010200, Glyma.14G069700, Glyma.04G047500, Glyma.13G254500, Glyma.13G014300, Glyma.06G116800, Glyma.20G148800, Glyma.19G081300, Glyma.02G224400,
Glyma.13G015100, Glyma.06G055600, Glyma.18G023500, Glyma.05G035900, Glyma.16G066200, Glyma.16G186900, Glyma.13G019600, Glyma.13G011600, Glyma.11G165000, Glyma.06G036100, Glyma.08G141700, Glyma.02G147100, Glyma.13G022300, Glyma.17G255300, Glyma.09G003400, Glyma.19G182100, Glyma.13G021800, Glyma.04G175400, Glyma.16G132100, Glyma.04G236500, Glyma.13G018400, Glyma.13G012200, Glyma.01G067000, Glyma.03G142500, Glyma.10G216600,
Glyma.13G014800, Glyma.13G029000, Glyma.02G255100, Glyma.14G009500, Glyma.01G164900, Glyma.12G144900, Glyma.04G027400, Glyma.10G214100, Glyma.10G067300, Glyma.17G120800, Glyma.12G224700, Glyma.19G095400, Glyma.05G007400, Glyma.10G165000, Glyma.13G017800, Glyma.08G354200, Glyma.07G034600, Glyma.10G087600, Glyma.09G008500, Glyma.16G058400, Glyma.13G163500, Glyma.13G016300, Glyma.17G179100, Glyma.04G097400, Glyma.16G021200,
Glyma.07G153600, Glyma.15G271300, Glyma.18G185600, Glyma.06G119200, Glyma.15G261300, Glyma.20G115800, Glyma.09G165800, Glyma.15G051100, Glyma.13G015400, Glyma.06G162400, Glyma.14G054500, Glyma.02G008600, Glyma.07G179500, Glyma.09G067300, Glyma.20G178500, Glyma.04G148100, Glyma.03G005900, Glyma.09G035500, Glyma.07G126800, Glyma.12G139700, Glyma.13G329200, Glyma.13G070500, Glyma.18G217700, Glyma.19G161200, Glyma.02G246400,
Glyma.01G180400, Glyma.20G123700, Glyma.15G258500, Glyma.20G094700, Glyma.13G019800, Glyma.04G223400, Glyma.12G186900, Glyma.08G319600, Glyma.09G045800, Glyma.09G240000, Glyma.01G005000, Glyma.07G011200, Glyma.13G020300, Glyma.13G015300, Glyma.05G099900, Glyma.05G229000, Glyma.13G311900, Glyma.03G097000, Glyma.06G105700, Glyma.17G106300, Glyma.13G131300, Glyma.20G103100, Glyma.09G271600, Glyma.07G051800, Glyma.15G176300,
Glyma.13G258600, Glyma.04G195400, Glyma.04G043400, Glyma.05G095600, Glyma.02G257900, Glyma.10G054500, Glyma.09G240900, Glyma.13G013300, Glyma.01G175700, Glyma.13G017300, Glyma.U031900, Glyma.18G219400, Glyma.08G333700, Glyma.17G154900, Glyma.13G019100, Glyma.13G019500, Glyma.04G210200, Glyma.08G168300, Glyma.13G013400, Glyma.01G150100, Glyma.20G127800, Glyma.11G244500, Glyma.13G016200, Glyma.15G246400, Glyma.13G017900,
Glyma.19G145400, Glyma.03G243000, Glyma.16G109900, Glyma.02G300700, Glyma.14G015900, Glyma.04G026800, Glyma.18G046800, Glyma.16G097100, Glyma.20G095000, Glyma.12G171200, Glyma.07G150600, Glyma.16G018400, Glyma.12G239600, Glyma.03G190900, Glyma.19G143500, Glyma.14G183800, Glyma.13G367400, Glyma.03G169400, Glyma.13G017600, Glyma.17G159700, Glyma.15G060200, Glyma.17G038400, Glyma.06G284000, Glyma.20G016400, Glyma.11G255100,
Glyma.08G211700, Glyma.09G223800, Glyma.04G078500, Glyma.09G169600, Glyma.07G003900, Glyma.13G202800, Glyma.12G155200, Glyma.10G176200, Glyma.11G176900, Glyma.15G060400, Glyma.04G221300, Glyma.04G104600
